Organism: Zea mays HP301
Source: MaizeGDB_E2P2_HP301 E2P2 pathway table (computationally predicted pathway/genome database)

Reactions in order:
1. geranyl diphosphate + 3-methylbut-3-en-1-yl diphosphate => (2E,6E)-farnesyl diphosphate + diphosphate (EC 2.5.1.10)
   enzyme: (2E,6E)-farnesyl diphosphate synthase, encoded by Zm00027ab108300, Zm00027ab157650, Zm00027ab330260, Zm00027ab347230, Zm00027ab366150
2. (2E,6E)-farnesyl diphosphate + 3-methylbut-3-en-1-yl diphosphate => 2-cis,6-trans,10-trans-geranylgeranyl diphosphate + diphosphate (EC 2.5.1)
   no enzyme is linked to this step in the database
3. a di-trans, poly-cis-polyisoprenyl diphosphate + 3-methylbut-3-en-1-yl diphosphate => diphosphate + a di-trans, poly-cis-polyisoprenyl diphosphate (EC 2.5.1)
   no enzyme is linked to this step in the database
   follows step 1
4. an all-trans-polyisoprenyl diphosphate + 3-methylbut-3-en-1-yl diphosphate => an all-trans-polyisoprenyl diphosphate + diphosphate (EC 2.5.1)
   no enzyme is linked to this step in the database
   follows step 1

Genes (5): Zm00027ab108300, Zm00027ab157650, Zm00027ab330260, Zm00027ab347230, Zm00027ab366150

This is the pathway polyisoprenoid biosynthesis

Identifier: PWYQT-4449
Pathway class: Cofactor, Carrier, and Vitamin Biosynthesis
Linked pathways: geranyl diphosphate -> geranyl diphosphate biosynthesis; all-trans-nonaprenyl diphosphate -> plastoquinol-9 biosynthesis I

Summary (from the reference record of this pathway):
General Information: Polyisoprenoid alcohols, such as polyisoprenols, are ubiquitous (even though they can be minor components) in membranes of most living organisms from bacteria, plants and mammals. They are hydrophobic linear polymers, consisting of up to twenty isoprene residues or a hundred carbon atoms (or many more in plants especially), linked head-to-tail, with a hydroxy group at one end (α-residue) and a hydrogen atom at the other (ω-end). In, polyprenols the α-residue has a double bond, which distinguishes them from the a dolichols (or dihydropolyprenols) where the double bond in the α-residue is hydroxylated. Polyisoprenoid alcohols are further differentiated by the geometrical configuration of the double bonds into three subgroups: (i) ω-di-trans-poly-cis-α, ω-tri-trans-poly-cis-α (rubber) (both subgroups are represented by the a cis,trans-polyisoprenyl diphosphate branch of this pathway), and ω-all-trans-α (an all-trans-polyisoprenyl diphosphate branch). For many years, it was assumed that polyprenols were only present in bacteria and plants, especially photosynthetic tissues, whereas dolichols were found in mammals or yeasts, but it is now known that dolichols can also occur at low levels in bacteria and plants and polyprenols in animal cells. Within a given species, components of one chain-length may predominate, but other homologues are usually present. The chain length of the main polyisoprenoid alcohols varies from 11 isoprene units in eubacteria, to 16 or 17 in Drosophila, 15 and 16 in yeasts, 19 in hamsters and 20 in pigs and humans. In plants, the range is from 8 to 22 units, but some species of plant have an additional class of polyprenols with up to 5000 units (rubbers [PMID 10803889]). In tissues, polyisoprenoid alcohols can be present in the free form, esterified with acetate or fatty acids, phosphorylated or monoglycosylated phosphorylated (various forms), depending on species and tissue. In Arabidopsis and many other higher plants, one of the most common trans-polyisoprenol is all-trans-nonaprenyl diphosphate, which contains nine isoprene units and is essential in the biosynthesis of plant quinones, such as ubiquinone-9 (UQ-9) and plastoquinone-9 (PQ-9) [PMID 12437513]. Plastoquinone and ubiquinone are known to be major prenylquinones in plants. Plastoquinone is essential for photosynthetic electron transfer in the chloroplast and ubiquinone is essential for respiratory electron transfer in the mitochondrion. Both quinones have the isoprenylated tail in the quinone structure moiety and the length of the prenyl side chain differs between species. Most plants possess nine or 10 units of the isoprenoid side chain of plastoquinone and ubiquinone: Arabidopsis contains PQ-9 and UQ-9. Two polyprenyl diphosphate synthases catalyzing this reaction have been identified in Arabidopsis (SPS1 and SPS2). SPS1 was shown to catalyze the formation of a range of polyprenyl diphosphate products when incubated in the presence of isopentenyl diphosphate and (2E,6E)-farnesyl diphosphate or geranylgeranyl diphosphate [PMID 15653808].
